MapMan bin: Cell wall organisation > sporopollenin > biosynthesis > medium-chain fatty acid hydroxylase (DEX2)
Species: Triticum turgidum
Database: MapMan bin assignment (PLAZA 5.0)
Identifier: 21.8.1.7
Parent bin: Cell wall organisation > sporopollenin > biosynthesis

Genes assigned to this bin (2):
- TRITD7Av1G160450
- TRITD7Bv1G118640
